Organism: Marchantia polymorpha
Source: MapMan bin assignment (PLAZA 5.0)

Genes assigned to this bin (1):
- Mapoly0020s0015

MapMan bin: Multi-process regulation > phosphatidylinositol and inositol phosphate system > biosynthesis > myo-inositol-1-phosphate synthase (MIPS)
Identifier: 27.5.1.3
Parent bin: Multi-process regulation > phosphatidylinositol and inositol phosphate system > biosynthesis
